One subsystem of EMBL GEMs Aquimarina agarilytica ZC1, a genome-scale metabolic model of Aquimarina agarilytica ZC1: 6 reactions and 16 genes.
The model file names no subsystems; reactions are grouped by the subsystem or pathway that their identifiers have in BiGG, VMH, KEGG or MetaCyc, so a group may be only a fragment of its pathway.

1. Cytochrome c oxidase, synechocystis (2 protons)
   4 H+ [cytosol] + 0.5 O2 [periplasm] + 2 Ferrocytochrome c6 [periplasm] => 2 H+ [periplasm] + H2O [periplasm] + 2 Ferricytochrome c6 [periplasm]
   Genes: WP_010177376.1 and WP_010177377.1 and WP_010179744.1

2. Cytochrome oxidase bd (ubiquinol-8: 2 protons) (periplasm)
   2 H+ [cytosol] + 0.5 O2 [cytosol] + Ubiquinol-8 [cytosol] => H2O [cytosol] + Ubiquinone-8 [cytosol] + 2 H+ [periplasm]
   Genes: WP_010180810.1 and WP_040396282.1

3. Glucose dehydrogenase (ubiquinone-8 as acceptor) (periplasm)
   Ubiquinone-8 [cytosol] + D-Glucose [periplasm] + H2O [periplasm] => Ubiquinol-8 [cytosol] + D-Gluconate [periplasm] + H+ [periplasm]
   Genes: WP_010182200.1

4. NADH dehydrogenase (ubiquinone-8 )
   H+ + NADH + Ubiquinone-8 => NAD+ + Ubiquinol-8  (cytosol)
   Genes: WP_010179421.1 or WP_010181279.1

5. Nitrite Reductase (NADH), EC 1.7.1.4
   5 H+ + 3 NADH + Nitrite => 2 H2O + 3 NAD+ + Ammonium  (cytosol)
   Genes: WP_010179910.1 and WP_010179911.1

6. Thioredoxin reductase (NADPH), EC 1.8.1.9
   H+ + NADPH + Oxidized thioredoxin => NADP+ + Reduced thioredoxin  (cytosol)
   Genes: WP_010177115.1 or WP_010177477.1 or WP_010177609.1 or WP_010181273.1 or WP_010181851.1 or (WP_010177115.1 and WP_010181851.1) or (WP_010177609.1 and WP_010181851.1) or (WP_010177627.1 and WP_010181851.1)

Genes: WP_010177376.1, WP_010177377.1, WP_010179744.1, WP_010180810.1, WP_040396282.1, WP_010182200.1, WP_010179421.1, WP_010181279.1, WP_010179910.1, WP_010179911.1, WP_010177115.1, WP_010177477.1, WP_010177609.1, WP_010181273.1, WP_010181851.1, WP_010177627.1

Subsystem: Oxidative Phosphorylation